EMBL GEMs Ureaplasma diversum NCTC 246: Transport, Outer Membrane Porin
Organism: Ureaplasma diversum NCTC 246
14 reactions.
The model file names no subsystems; reactions are grouped by the subsystem or pathway that their identifiers have in BiGG, VMH, KEGG or MetaCyc, so a group may be only a fragment of its pathway.

1. 4-aminobutyrate transport via diffusion (extracellular to periplasm) (ABUTtex)
   4-Aminobutanoate [extracellular space] ⇌ 4-Aminobutanoate [periplasm]

2. CO2 transport via diffusion (extracellular to periplasm) (CO2tex)
   CO2 [extracellular space] ⇌ CO2 [periplasm]

3. Formaldehyde transport via diffusion (extracellular to periplasm) (FALDtex)
   Formaldehyde [extracellular space] ⇌ Formaldehyde [periplasm]

4. Glycerophoglycerol transport via diffusion (extracellular to periplasm) (G3PGtex)
   Glycerophosphoglycerol [extracellular space] ⇌ Glycerophosphoglycerol [periplasm]

5. Glutathione transport via diffusion (extracellular to periplasm) (GTHRDtex)
   Reduced glutathione [extracellular space] ⇌ Reduced glutathione [periplasm]

6. H2O transport via diffusion (extracellular to periplasm) (H2Otex)
   H2O [extracellular space] ⇌ H2O [periplasm]
   Genes: none (spontaneous)

7. Hydrogen transport via diffusion (extracellular to periplasm) (H2tex)
   H2 [extracellular space] ⇌ H2 [periplasm]

8. Hexanoate transport via diffusion (extracellular to periplasm) (HXAtex)
   Hexanoate (n-C6:0) [extracellular space] ⇌ Hexanoate (n-C6:0) [periplasm]

9. Ammonia transport via diffusion (extracellular to periplasm) (NH4tex)
   Ammonium [extracellular space] ⇌ Ammonium [periplasm]
   Genes: none (spontaneous)

10. NMN transport via diffusion (extracellular to periplasm) (NMNtex)
   NMN [extracellular space] ⇌ NMN [periplasm]

11. Phosphate transport via diffusion (extracellular to periplasm) (PItex)
   Phosphate [extracellular space] ⇌ Phosphate [periplasm]

12. L-Prolinylglycine transport via diffusion (extracellular to periplasm) (PROGLYtex)
   L-Prolinylglycine [extracellular space] ⇌ L-Prolinylglycine [periplasm]

13. Putrescine transport via diffusion (extracellular to periplasm) (PTRCtex)
   Putrescine [extracellular space] ⇌ Putrescine [periplasm]

14. Ribose transport via diffusion (extracellular to periplasm) (RIBtex)
   D-Ribose [extracellular space] ⇌ D-Ribose [periplasm]